Exchange and demand reactions in Bartonella senegalensis OS02
Subsystem of EMBL GEMs Bartonella senegalensis OS02, a genome-scale metabolic model of Bartonella senegalensis OS02. It holds 101 reactions.

Boundary reactions, extracellular space, both ways: H2O; H+; L-Leucine; 3-Oxoadipate; L-alanine-D-glutamate-meso-2,6-diaminoheptanedioate; L-Alanine; Chloride; L-alanine-D-glutamate-meso-2,6-diaminoheptanedioate-D-alanine; Acetaldehyde; Acetate; Choline; Phosphate; Ammonium; 2-Oxoglutarate; L-Asparagine; D-Alanine; Glycine; L-Threonine; Cys-Gly; N-Acetyl-D-glucosamine(anhydrous)N-Acetylmuramic acid; D Arabinose; Fe3+; L-Lysine; L-Phenylalanine; Potassium; L-Proline; Beta-Alanine; Methanol; Butanesulfonate; Butyrate (n-C4:0); Benzoate; Calcium; L-Citrulline; Magnesium; Mn2+; Co2+; Zinc; CO2; Cu2+; O2; L-Glutamate; D-Serine; Phosphoethanolamine KDO(2)-lipid (A); D-Galacturonate; Hexadecanoate (n-C16:0); Ethanol; H2; Fe2+; Enterochelin; Fe-enterobactin; D-Fructose; D-Glucose 1-phosphate; Sn-Glycero-3-phosphocholine; Glycerophosphoglycerol; Sn-Glycero-3-phospho-1-inositol; Glycerophosphoserine; D-Glucose 6-phosphate; D-Glucarate; D-Glucuronate; Glycerol 3-phosphate; Glycerol 2-phosphate; Glycolate; Glycerol; Carbonic acid; Hydrogen sulfide; L-Histidine; Hypoxanthine; L-Isoleucine; Myo-Inositol; KDO(2)-lipid IV(A); Two linked disacharide pentapeptide murein units (uncrosslinked, middle of chain); Two disacharide linked murein units, pentapeptide crosslinked tetrapeptide (A2pm->D-ala) (middle of chain); Three disacharide linked murein units (pentapeptide crosslinked tetrapeptide (A2pm->D-ala) tetrapeptide corsslinked tetrapeptide (A2pm->D-ala)) (middle of chain); Two disacharide linked murein units, tetrapeptide corsslinked tetrapeptide (A2pm->D-ala) (middle of chain); Three disacharide linked murein units (tetrapeptide crosslinked tetrapeptide (A2pm->D-ala) & tetrapeptide corsslinked tetrapeptide (A2pm->D-ala)) (middle of chain); Two linked disacharide pentapeptide and tetrapeptide murein units (uncrosslinked, middle of chain); Two linked disacharide tetrapeptide murein units (uncrosslinked, middle of chain); Two linked disacharide tetrapeptide and tripeptide murein units (uncrosslinked, middle of chain); Two linked disacharide pentapeptide and tripeptide murein units (uncrosslinked, middle of chain); L-Methionine; Undecaprenyl-diphospho-N-acetylmuramoyl-(N-acetylglucosamine)-L-ala-D-glu-meso-2,6-diaminopimeloyl-D-ala-D-ala; Methanesulfonate; NMN; Nitrite; Nitrate; Propionate (n-C3:0); L-Prolinylglycine; Pyruvate; Sulfate; L-Tryptophan; L-Tyrosine; L-Valine; Spermidine; D-Sorbitol; Shikimate; Thymine; Toluene.
Boundary reactions, cytosol, leaves the system: 2-Octaprenyl-6-hydroxyphenol; P-Cresol; 4-Hydroxy-benzyl alcohol; 5'-deoxyribose.